One subsystem of KBase model GCF_000018305.1, a genome-scale metabolic model of Caldivirga maquilingensis IC-167: 5 reactions and 1 gene.
The model file names no subsystems; reactions are grouped by the subsystem or pathway that their identifiers have in BiGG, VMH, KEGG or MetaCyc, so a group may be only a fragment of its pathway.

reaction | equation | compartment | EC | gene rule | PMID
5,6,7,8-Tetrahydrofolate:NADP+ oxidoreductase | NADP + Tetrahydrofolate <-> NADPH + H+ + Dihydrofolate | cytosol | 1.5.1.3 | CMAQ_RS02640 | -
Dihydrofolate:NADP+ oxidoreductase | NADP + Dihydrofolate <-> NADPH + H+ + Folate | cytosol | 1.5.1.3 | CMAQ_RS02640 | -
5,10-methylenetetrahydrofolate:NADP+ oxidoreductase | NADP + 5-10-Methylenetetrahydrofolate -> NADPH + 5-10-Methenyltetrahydrofolate | cytosol | 1.5.1.5 | - | -
5,10-Methenyltetrahydrofolate 5-hydrolase(decyclizing) | H2O + 5-10-Methenyltetrahydrofolate -> H+ + 10-Formyltetrahydrofolate | cytosol | 3.5.4.9 | - | -
5-methyltetrahydrofolate:NAD+ oxidoreductase | NADH + H+ + 5-10-Methylenetetrahydrofolate -> NAD + 5-Methyltetrahydrofolate | cytosol | 1.5.1.20 | - | -

Subsystem: One carbon pool by folate